# Protein translocation > nucleus > nucleocytoplasmic transport > nuclear pore complex (NPC) > outer ring > scaffold nucleoporin (NUP75/85)

Organism: Oryza sativa ssp. indica
Source: MapMan bin assignment (PLAZA 5.0)

Genes assigned to this bin (1):
- OsR498G0101984100.01

Identifier: 23.5.1.1.1.5
Parent bin: Protein translocation > nucleus > nucleocytoplasmic transport > nuclear pore complex (NPC) > outer ring
